Purine nucleoside salvage in Bremerella alba

Class: Purine metabolism. Proteins placed by automatic annotation (unreviewed entries).

Other members. Genes: punA_1 (HOV93_01570, A0A7V8V177), punA_2 (HOV93_01580, A0A7V9A5B1)
